Clusters of the STRING functional association network
Organism: Acinetobacter variabilis
Each line gives the genes, then the name.

F897_03328, F897_03329, F897_03330, F897_03331, F897_03332 -> Oxidoreductase Oye-like, and Glyoxalase III activity
F897_02741, F897_02742, rnc, F897_02745, lepB, lepA -> Mixed, incl. mRNA processing, and Positive regulation of translation
F897_00160, F897_00357, F897_00358, F897_00444, F897_00565, F897_00566, F897_00591, F897_00934, F897_00935, F897_00936, F897_00937, F897_00938, F897_00939, F897_00940, F897_01195, F897_01315, F897_01648, F897_01649, F897_01805, F897_01848, F897_01969, F897_01984, F897_02214, F897_02897, F897_02899, F897_03120, F897_03177, F897_03208, F897_03263, F897_03264, F897_03265, F897_03266, F897_03267, F897_03268, F897_03269, F897_03270, F897_03271, F897_03421 -> Mixed, incl. Prokaryotic N-terminal methylation site, and Biosynthesis of various secondary metabolites - part 3
F897_00160, F897_00357, F897_00358, F897_00565, F897_00566, F897_00591, F897_00934, F897_00935, F897_00936, F897_00937, F897_00938, F897_00939, F897_00940, F897_01195, F897_01315, F897_01648, F897_01649, F897_01805, F897_01848, F897_01969, F897_01984, F897_02214, F897_02897, F897_02899, F897_03120, F897_03177, F897_03208, F897_03421 -> Mixed, incl. Prokaryotic N-terminal methylation site, and Transposase, Helix-turn-helix domain
F897_00357, F897_00358, F897_00565, F897_00566, F897_00934, F897_00935, F897_00936, F897_00937, F897_00938, F897_00939, F897_00940, F897_01315, F897_01648, F897_01649, F897_01969, F897_01984, F897_02897, F897_02899, F897_03120, F897_03177, F897_03208, F897_03421 -> Mixed, incl. Prokaryotic N-terminal methylation site, and Transposase, Helix-turn-helix domain
F897_00357, F897_00358, F897_00934, F897_00935, F897_00936, F897_00937, F897_00938, F897_00939, F897_00940, F897_01315, F897_01984, F897_02897, F897_02899, F897_03208 -> Mixed, incl. Prokaryotic N-terminal methylation site, and KAP family P-loop domain
F897_00357, F897_00358, F897_02897, F897_02899, F897_03208 -> KAP family P-loop domain, and DDE transposase sub-family
F897_00935, F897_00936, F897_00937, F897_00938, F897_00940 -> Pilus assembly
F897_00565, F897_00566, F897_01969, F897_03177, F897_03421 -> Initiator Rep protein, and Transposase, Helix-turn-helix domain
F897_00160, F897_00591, F897_01195, F897_01805, F897_01848, F897_02214 -> Mixed, incl. Electron transporter, transferring electrons within the cyclic electron transport pathway of photosynthesis activity, and Domain of unknown function DUF4105
F897_00444, F897_03263, F897_03264, F897_03265, F897_03266, F897_03267, F897_03268, F897_03269, F897_03270, F897_03271 -> Mixed, incl. Biosynthesis of various secondary metabolites - part 3, and Spermine metabolic process
F897_03263, F897_03264, F897_03265, F897_03266, F897_03268 -> Biosynthesis of various secondary metabolites - part 3
F897_02652, F897_02653, F897_02654, F897_02655, F897_02656, F897_02657, F897_02658, F897_02659, F897_02660, F897_02661, F897_02662, F897_02663, F897_02664, F897_02665, F897_02666, F897_02667, F897_02668, F897_02669, F897_02670, F897_02671, F897_02672, F897_02673, F897_02674, F897_02675, F897_02676, F897_02677 -> Mostly uncharacterized, incl. Hydrolase activity, acting on carbon-nitrogen (but not peptide) bonds, in linear amides, and PIN domain
F897_02652, F897_02654, F897_02655, F897_02656, F897_02657, F897_02658, F897_02659, F897_02660, F897_02661, F897_02662 -> Mixed, incl. N-acetylmuramoyl-L-alanine amidase activity, and Immunoglobulin-like fold
F897_02655, F897_02659, F897_02660, F897_02661, F897_02662 -> Mixed, incl. Hydrolase activity, acting on carbon-nitrogen (but not peptide) bonds, in linear amides, and Coiled coil
F897_02666, F897_02667, F897_02668, F897_02669, F897_02670, F897_02671, F897_02672, F897_02673, F897_02674, F897_02675, F897_02676, F897_02677 -> Mostly uncharacterized, incl. PIN domain
F897_02669, F897_02670, F897_02671, F897_02674, F897_02676, F897_02677 -> Uncharacterized
F897_02678, F897_02679, F897_02680, F897_02681, F897_02682 -> Mixed, incl. Protein processing, and Iron ion binding
F897_02842, F897_02843, F897_02844, F897_02845, F897_02846 -> Mixed, incl. Protein of unknown function DUF4917, and Helix-turn-helix of DDE superfamily endonuclease
F897_03291, F897_03292, F897_03293, F897_03294, F897_03295 -> Mixed, incl. PepSY-associated TM region, and Vitamin transmembrane transport
F897_00414, F897_00415, F897_01600, F897_01602, F897_01603, F897_03059 -> Mixed, incl. Protein of unknown function DUF805, and Nucleoplasm
F897_00161, F897_02729, F897_02787, F897_03077, F897_03392 -> Mixed, incl. META domain, and Peptidase M20
F897_00089, macB, F897_00091, F897_00628, F897_00629, F897_00630, F897_00631, F897_00632, F897_00851, F897_00853, F897_00958, F897_01303, F897_01304, F897_01305, F897_01834, F897_01835, F897_01836, F897_01837, F897_01838, F897_01839, F897_01840, F897_01841, F897_01842, F897_02091, F897_02092, F897_02093, F897_02094, F897_02869, F897_02870, F897_02949, F897_02950, adeK, F897_03003, F897_03004, F897_03005, F897_03223, F897_03224, F897_03225, F897_03226, F897_03227, F897_03230, F897_03231, F897_03232, F897_03233, F897_03234, F897_03235, F897_03236, F897_03237, F897_03238 -> Mixed, incl. Efflux transmembrane transporter activity, and Barrel-sandwich domain of CusB or HlyD membrane-fusion
F897_00089, macB, F897_00091, F897_00628, F897_00629, F897_00630, F897_00631, F897_00632, F897_00851, F897_00853, F897_00958, F897_01303, F897_01304, F897_01305, F897_01834, F897_01835, F897_01836, F897_01837, F897_01838, F897_01839, F897_01840, F897_01841, F897_01842, F897_02869, F897_02870, F897_02949, F897_02950, adeK, F897_03003, F897_03004, F897_03005 -> Mixed, incl. Efflux transmembrane transporter activity, and RND efflux pump, membrane fusion protein, barrel-sandwich domain
F897_00089, macB, F897_00091, F897_00628, F897_00629, F897_00630, F897_00631, F897_00632, F897_00851, F897_00853, F897_02869, F897_02870, F897_02949, F897_02950, adeK, F897_03003, F897_03004, F897_03005 -> Mixed, incl. Multidrug efflux transporter AcrB TolC docking domain, DN/DC subdomains, and RND efflux pump, membrane fusion protein
F897_00089, macB, F897_00091, F897_00851, F897_00853, F897_02869, F897_02870, F897_02949, F897_02950, adeK, F897_03003, F897_03004, F897_03005 -> Mixed, incl. MMPL family, and Efflux pump complex
F897_00851, F897_00853, F897_02870, F897_02949, F897_02950, adeK -> Hydrophobe/amphiphile efflux-1 HAE1, and Efflux pump complex
F897_00124, clpX, clpP, htpG, F897_00350, F897_00476, dnaK, grpE, F897_00609, dnaJ, F897_00651, F897_00652, F897_01145, glpK, groS, groL, clpB, hscA, F897_02532, alaS, F897_02749, F897_02910, F897_02942, F897_03129, F897_03314, F897_03315 -> Mixed, incl. Protein folding, and ANK repeat
htpG, F897_00350, dnaK, grpE, dnaJ, F897_01145, groS, groL, clpB, hscA, F897_03314, F897_03315 -> Stress response, and Protein folding chaperone
F897_00628, F897_00629, F897_00630, F897_00631, F897_00632 -> Multidrug efflux transporter AcrB TolC docking domain, DN/DC subdomains, and Transcriptional regulator TetR, C-terminal, Proteobacteria type
F897_01835, F897_01836, F897_01838, F897_01839, F897_01840 -> Type 1 protein exporter, and Outer membrane efflux protein
htpG, dnaK, grpE, dnaJ, groS, groL, hscA -> Protein folding chaperone, and Stress response
F897_03223, F897_03224, F897_03225, F897_03226, F897_03227, F897_03230, F897_03231, F897_03232, F897_03233, F897_03234, F897_03235, F897_03236, F897_03237, F897_03238 -> Mixed, incl. Copper ion binding, and Heavy metal binding domain
F897_03234, F897_03235, F897_03236, F897_03237, F897_03238 -> Copper binding periplasmic protein CusF, and Cation efflux system CzcA/CusA/SilA/NccA/HelA/CnrA
F897_03223, F897_03224, F897_03225, F897_03226, F897_03227 -> Mixed, incl. Heavy metal binding domain, and Domain of unknown function DUF4010
F897_03186, F897_03187, F897_03188, F897_03189, F897_03190, F897_03191, F897_03192, F897_03193, F897_03194, F897_03195, F897_03196, F897_03197, F897_03198 -> Mixed, incl. Nucleoside recognition, and Cation efflux protein
F897_03193, F897_03194, F897_03195, F897_03196, F897_03197, F897_03198 -> Mixed, incl. Nucleoside recognition, and Ferrous iron transporter FeoA domain
F897_03187, F897_03188, F897_03189, F897_03190, F897_03191 -> Mixed, incl. Cation efflux system CzcA/CusA/SilA/NccA/HelA/CnrA, and Cation efflux protein, cytoplasmic domain superfamily
F897_00484, F897_00486, F897_00487, F897_00605, F897_00606, F897_00607, F897_00608, F897_01205, F897_01494, F897_01495, F897_02117, F897_02134, F897_02137, F897_02210, F897_02231, F897_02232, F897_02234, F897_02955 -> Major facilitator superfamily domain, and MarR-type HTH domain
F897_00484, F897_00486, F897_00487, F897_00605, F897_00606, F897_00607, F897_00608, F897_01205, F897_02117, F897_02134, F897_02137, F897_02955 -> Mixed, incl. Sugar transporter, conserved site, and Domain of unknown function DUF4145
